Urea cycle in Herpetosiphon aurantiacus DSM 785

Class: Nitrogen metabolism. Proteins placed by automatic annotation (unreviewed entries).

Sub-pathway: L-ornithine and urea from L-arginine
Step 1 of 1: arginase (EC 3.5.3.1). Genes: Haur_1230 (A9B1J3)
  L-arginine + H2O = urea + L-ornithine [RHEA:20569]
